Organism: Aliivibrio wodanis. Proteins placed by automatic annotation (unreviewed entries).

Sub-pathway: CoA from (R)-pantothenate
Step 1 of 5: pantothenate kinase (EC 2.7.1.33). Genes: coaA (AWOD_I_2509, A0A090INR4)
  (R)-pantothenate + ATP = (R)-4'-phosphopantothenate + ADP + H(+) [RHEA:16373]
Step 3 of 5: phosphopantothenoylcysteine decarboxylase (EC 4.1.1.36); phosphopantothenate--cysteine ligase (CTP) (EC 6.3.2.5). Genes: coaBC (AWOD_I_0122, A0A090IPN0)
  N-[(R)-4-phosphopantothenoyl]-L-cysteine + H(+) = (R)-4'-phosphopantetheine + CO2 [RHEA:16793]
  (R)-4'-phosphopantothenate + L-cysteine + CTP = N-[(R)-4-phosphopantothenoyl]-L-cysteine + CMP + diphosphate + H(+) [RHEA:19397]
Step 4 of 5: pantetheine-phosphate adenylyltransferase (EC 2.7.7.3). Genes: coaD (AWOD_I_0129, A0A090IJA8)
  (R)-4'-phosphopantetheine + ATP + H(+) = 3'-dephospho-CoA + diphosphate [RHEA:19801]
Step 5 of 5: dephospho-CoA kinase (EC 2.7.1.24). Genes: coaE (AWOD_I_0408, A0A090IJU2)
  3'-dephospho-CoA + ATP = ADP + CoA + H(+) [RHEA:18245]

Pathway: coenzyme A biosynthesis (cofactor biosynthesis) in Aliivibrio wodanis.
